L-proline degradation into L-glutamate in Aureimonas phyllosphaerae

Class: Amino-acid degradation. Proteins placed by automatic annotation (unreviewed entries).

Sub-pathway: L-glutamate from L-proline
Step 2 of 2: L-glutamate gamma-semialdehyde dehydrogenase (EC 1.2.1.88); proline dehydrogenase (EC 1.5.5.2). Genes: GGR05_002799 (A0A7W6FVB1)
  L-glutamate 5-semialdehyde + NAD(+) + H2O = L-glutamate + NADH + 2 H(+) [RHEA:30235]
  L-proline + a quinone = (S)-1-pyrroline-5-carboxylate + a quinol + H(+) [RHEA:23784]
